Clk2
Organism: Mus musculus (translated from human by orthology)
Modification: phosphorylation
Evidence: text mining, prediction, high-throughput screens or automatic expansion of pathway diagrams; not curated as such by hand; the effect may be indirect

Proteins and sites reported downstream:
1. Arid3a: Ser78 [PhosphoNetworks]; Ser82 [PhosphoNetworks]
2. Bad: Ser26 [PhosphoNetworks]
3. Camkk1: Ser475 [PhosphoNetworks]
4. Eif2b5: Ser536 [PhosphoNetworks]
5. Gpbp1l1: Ser49 [PhosphoNetworks]
6. Khdrbs1: Ser70 [PhosphoNetworks]; Thr77 [PhosphoNetworks]
7. Matr3: Ser22 [PhosphoNetworks]; Ser234 [PhosphoNetworks]; Ser598 [PhosphoNetworks]; Ser673 [PhosphoNetworks]
8. Nfatc4: Ser272 [PhosphoNetworks]
9. Ppp1r13l: Ser113 [PhosphoNetworks]; Ser183 [PhosphoNetworks]
10. Prkaca: Thr198 [PhosphoNetworks]
11. Rpa1: Ser393 [PhosphoNetworks]
12. Sub1: Ser11 [PhosphoNetworks]
13. Trim28: Ser26 [PhosphoNetworks]; Ser30 [PhosphoNetworks]; Ser50 [PhosphoNetworks]; Ser51 [PhosphoNetworks]; Ser471 [PhosphoNetworks]; Ser473 [PhosphoNetworks]; Thr599 [PhosphoNetworks]; Ser612 [PhosphoNetworks]; Ser683 [PhosphoNetworks]
14. U2af1: Ser61 [PhosphoNetworks]
15. Xpo1: Ser1055 [PhosphoNetworks]
16. Zfp36: Ser178 [PhosphoNetworks]